Organism: Neisseria lactamica. Proteins placed by automatic annotation (unreviewed entries).

Member: preQ1 synthase (EC 1.7.1.13). Genes: queF (NCTC10616_01465, A0A378VLL9)
  7-aminomethyl-7-carbaguanine + 2 NADP(+) = 7-cyano-7-carbaguanine + 2 NADPH + 3 H(+) [RHEA:13409]
Member: tRNA-guanosine(34) preQ1 transglycosylase (EC 2.4.2.29). Genes: tgt (NCTC10616_00369, A0A378VIM8)
  7-aminomethyl-7-carbaguanine + guanosine(34) in tRNA = 7-aminomethyl-7-carbaguanosine(34) in tRNA + guanine [RHEA:24104]
Member: S-adenosylmethionine:tRNA ribosyltransferase-isomerase (EC 2.4.99.17). Genes: queA (NCTC10616_00063, A0A378VHU3)
  7-aminomethyl-7-carbaguanosine(34) in tRNA + S-adenosyl-L-methionine = epoxyqueuosine(34) in tRNA + adenine + L-methionine + 2 H(+) [RHEA:32155]
Member: epoxyqueuosine reductase (EC 1.17.99.6). Genes: queH (NCTC10616_00790, A0A378VLE8)
  epoxyqueuosine(34) in tRNA + AH2 = queuosine(34) in tRNA + A + H2O [RHEA:32159]

Pathway: tRNA-queuosine biosynthesis (trna modification) in Neisseria lactamica.
